1-deoxy-D-xylulose 5-phosphate biosynthesis in Micromonospora pattaloongensis

Class: Metabolic intermediate biosynthesis. Proteins placed by automatic annotation (unreviewed entries).

Sub-pathway: 1-deoxy-D-xylulose 5-phosphate from D-glyceraldehyde 3-phosphate and pyruvate
Step 1 of 1: 1-deoxy-D-xylulose-5-phosphate synthase (EC 2.2.1.7). Genes: dxs (SAMN05444365_102360, A0A1H3K548)
  D-glyceraldehyde 3-phosphate + pyruvate + H(+) = 1-deoxy-D-xylulose 5-phosphate + CO2 [RHEA:12605]
